Molybdopterin biosynthesis in Paraburkholderia megapolitana

Class: Cofactor biosynthesis. Proteins placed by automatic annotation (unreviewed entries).

Member: molybdopterin synthase (EC 2.8.1.12). Genes: SAMN05192543_107222 (A0A1I3RHB9)
  2 [molybdopterin-synthase sulfur-carrier protein]-C-terminal-Gly-aminoethanethioate + cyclic pyranopterin phosphate + H2O = molybdopterin + 2 [molybdopterin-synthase sulfur-carrier protein]-C-terminal Gly-Gly + 2 H(+) [RHEA:26333]
Member: molybdopterin adenylyltransferase (EC 2.7.7.75). Genes: SAMN05192543_103637 (A0A1I3JB44)
  molybdopterin + ATP + H(+) = adenylyl-molybdopterin + diphosphate [RHEA:31331]
Member: molybdopterin molybdotransferase (EC 2.10.1.1). Genes: SAMN05192543_103681 (A0A1I3JEL1), SAMN05192543_107220 (A0A1I3RJ42)
  adenylyl-molybdopterin + molybdate = Mo-molybdopterin + AMP + H(+) [RHEA:35047]
Member: GTP 3',8-cyclase (EC 4.1.99.22). Genes: moaA (SAMN05192543_103683, A0A1I3JEU1)
  GTP + AH2 + S-adenosyl-L-methionine = (8S)-3',8-cyclo-7,8-dihydroguanosine 5'-triphosphate + 5'-deoxyadenosine + L-methionine + A + H(+) [RHEA:49576]
Member: cyclic pyranopterin monophosphate synthase (EC 4.6.1.17). Genes: moaC (SAMN05192543_103187, A0A1I3IDN3)
  (8S)-3',8-cyclo-7,8-dihydroguanosine 5'-triphosphate = cyclic pyranopterin phosphate + diphosphate [RHEA:49580]
